Transport, Outer Membrane in Vibrio coralliilyticus OCN014
Subsystem of EMBL GEMs Vibrio coralliilyticus OCN014, a genome-scale metabolic model of Vibrio coralliilyticus OCN014. It holds 42 reactions and 20 genes.
The model file names no subsystems; reactions are grouped by the subsystem or pathway that their identifiers have in BiGG, VMH, KEGG or MetaCyc, so a group may be only a fragment of its pathway.

- 1,4-alpha-D-glucan [extracellular space] → 1,4-alpha-D-glucan [periplasm]. 1,4-alpha-D-glucan transport via diffusion (extracellular to periplasm) irreversible (EC 2.4.1.161), encoded by WP_006962570.1.
- 3,4-Dihydroxybenzoate [extracellular space] ⇌ 3,4-Dihydroxybenzoate [periplasm]. 3,4DHBZt2, encoded by WP_006960565.1.
- Adenosine [extracellular space] ⇌ Adenosine [periplasm]. Adenosine transport via diffusion (extracellular to periplasm), encoded by P6988_RS06045 [WP_038509868_1].
- Aerobactin minus Fe3 [periplasm] + H+ [periplasm] → H+ [cytosol] + Aerobactin minus Fe3 [extracellular space]. Aerobactin secretion (to extracellular), no gene assigned.
- Aerobactin [extracellular space] + H+ [periplasm] → H+ [cytosol] + Aerobactin [periplasm]. Aerobactin transport via ton system (extracellular), no gene assigned.
- Arsenate [extracellular space] ⇌ Arsenate [periplasm]. Arsenate transporter (extracellular to periplasm), encoded by P6988_RS07450 [WP_038514588_1] or WP_040121705.1.
- Chloramphenicol [periplasm] + H+ [periplasm] → H+ [cytosol] + Chloramphenicol [extracellular space]. Chloramphenicol transport via TolC system, encoded by (WP_038509790.1 and WP_038511004.1 and WP_038513235.1) or (WP_038509790.1 and WP_038513235.1 and WP_038513237.1).
- Deoxyadenosine [extracellular space] ⇌ Deoxyadenosine [periplasm]. Deoxyadenosine transport via diffusion (extracellular to periplasm), encoded by P6988_RS06045 [WP_038509868_1].
- Deoxycytidine [extracellular space] ⇌ Deoxycytidine [periplasm]. Deoxycytidine transport via diffusion (extracellular to periplasm), encoded by P6988_RS06045 [WP_038509868_1].
- Dodecanoate (n-C12:0) [extracellular space] → Dodecanoate (n-C12:0) [periplasm]. Fatty acid (dodecanoate) transport via facilitated irreversible diffusion (extracellular to periplasm), encoded by WP_038161057.1 or WP_038512924.1.
- Doxorubicin [periplasm] + H+ [periplasm] → H+ [cytosol] + Doxorubicin [extracellular space]. Doxorubicin transport via TolC system, encoded by (WP_038509790.1 and WP_038511004.1 and WP_038513235.1) or (WP_038509790.1 and WP_038513235.1 and WP_038513237.1).
- Deoxyuridine [extracellular space] ⇌ Deoxyuridine [periplasm]. Deoxyuridine transport via diffusion (extracellular to periplasm), encoded by P6988_RS06045 [WP_038509868_1].
- Fe(III)dicitrate [extracellular space] + H+ [periplasm] → H+ [cytosol] + Fe(III)dicitrate [periplasm]. Ferric-dicitrate transport via ton system (extracellular), encoded by (WP_021457092.1 and WP_038514080.1 and WP_038514089.1 and WP_038514924.1) or (WP_021457092.1 and WP_038514080.1 and WP_038514924.1 and WP_040121626.1).
- Fe-enterobactin [extracellular space] + H+ [periplasm] → H+ [cytosol] + Fe-enterobactin [periplasm]. Fe-enterobactin transport via ton system (extracellular), encoded by WP_021457092.1 and WP_038514080.1 and WP_038514924.1.
- Fusidic acid [periplasm] + H+ [periplasm] → H+ [cytosol] + Fusidic acid [extracellular space]. Fusidic acid transport via TolC system, encoded by (WP_038509790.1 and WP_038511004.1 and WP_038513235.1) or (WP_038509790.1 and WP_038513235.1 and WP_038513237.1).
- Guanine [extracellular space] ⇌ Guanine [periplasm]. Guanine transport via diffusion (extracellular to periplasm), encoded by P6988_RS06045 [WP_038509868_1] or P6988_RS07450 [WP_038514588_1] or WP_040121705.1.
- Bicarbonate [extracellular space] ⇌ Bicarbonate [periplasm]. Bicarbonate transport via diffusion (extracellular to periplasm), no gene assigned.
- Hexadecanoate (n-C16:0) [extracellular space] → Hexadecanoate (n-C16:0) [periplasm]. Hexadecanoate transport via facilitated irreversible diffusion (extracellular to periplasm), encoded by WP_038161057.1 or WP_038512924.1.
- Hexadecenoate (n-C16:1) [extracellular space] → Hexadecenoate (n-C16:1) [periplasm]. Hexadecenoate transport via facilitated irreversible diffusion (extracellular to periplasm), encoded by WP_038161057.1 or WP_038512924.1.
- 4-Hydroxyphenylacetate [extracellular space] ⇌ 4-Hydroxyphenylacetate [periplasm]. 4-hydroxyphenylacetate transport via diffusion (extracellular to periplasm), encoded by WP_006962647.1 or WP_038509741.1 or WP_038510546.1.
- Isobutyrate [extracellular space] ⇌ Isobutyrate [periplasm]. Isobutyrate transport via diffusion (extracellular to periplasm), encoded by P6988_RS07450 [WP_038514588_1] or WP_040121705.1.
- Inosine [extracellular space] ⇌ Inosine [periplasm]. Inosine transport via diffusion (extracellular to periplasm), encoded by P6988_RS06045 [WP_038509868_1].
- Maltohexaose [extracellular space] → Maltohexaose [periplasm]. Maltohexaose transport via diffusion (extracellular to periplasm) irreversible, encoded by WP_006962570.1.
- Maltopentaose [extracellular space] → Maltopentaose [periplasm]. MaltopentaoseMaltotriose transport via diffusion (extracellular to periplasm) irreversible, encoded by WP_006962570.1.
- Maltose [extracellular space] → Maltose [periplasm]. MaltoseMaltotriose transport via diffusion (extracellular to periplasm) irreversible, encoded by WP_006962570.1.
- Maltotriose [extracellular space] → Maltotriose [periplasm]. Maltotriose transport via diffusion (extracellular to periplasm) irreversible, encoded by WP_006962570.1.
- Maltotetraose [extracellular space] → Maltotetraose [periplasm]. MaltotetraoseMaltotriose transport via diffusion (extracellular to periplasm) irreversible, encoded by WP_006962570.1.
- H+ [periplasm] + Minocycline [periplasm] → H+ [cytosol] + Minocycline [extracellular space]. Minocycline transport via TolC system, encoded by (WP_038509790.1 and WP_038511004.1 and WP_038513235.1) or (WP_038509790.1 and WP_038513235.1 and WP_038513237.1).
- Nitrogen [extracellular space] ⇌ Nitrogen [periplasm]. Nitrogen exchange, diffusion (extra-organism to periplasm), encoded by P6988_RS07450 [WP_038514588_1] or WP_040121705.1.
- Octadecanoate (n-C18:0) [extracellular space] → Octadecanoate (n-C18:0) [periplasm]. Octadecanoate transport via facilitated irreversible diffusion (extracellular to periplasm), encoded by WP_038161057.1 or WP_038512924.1.
- Octadecenoate (n-C18:1) [extracellular space] → Octadecenoate (n-C18:1) [periplasm]. Octadecenoate (n-C18:1) transport via facilitated irreversible diffusion (extracellular to periplasm), encoded by WP_038161057.1 or WP_038512924.1.
- Oxalate [extracellular space] ⇌ Oxalate [periplasm]. Oxalate:Formate antiporter (extracellular to periplasm), encoded by P6988_RS07450 [WP_038514588_1] or WP_040121705.1.
- H+ [periplasm] + Salmochelin-S4-Fe-III [extracellular space] → H+ [cytosol] + Salmochelin-S4-Fe-III [periplasm]. Salmochelin S4 Fe III transport via ton system extracellular, encoded by WP_021457092.1 and WP_038514080.1 and WP_038514924.1 and WP_040121714.1.
- Toluene [extracellular space] ⇌ Toluene [periplasm]. Toluene  outer membrane porin transport, encoded by P6988_RS07450 [WP_038514588_1] or WP_040121705.1.
- Tetradecanoate (n-C14:0) [extracellular space] → Tetradecanoate (n-C14:0) [periplasm]. Tetradecanoate transport via facilitated irreversible diffusion (extracellular to periplasm), encoded by WP_038161057.1 or WP_038512924.1.
- Tetradecenoate (n-C14:1) [extracellular space] → Tetradecenoate (n-C14:1) [periplasm]. Tetradecenoate transport via facilitated irreversible diffusion (extracellular to periplasm), encoded by WP_038161057.1 or WP_038512924.1.
- H+ [periplasm] + Tetracycline [periplasm] → H+ [cytosol] + Tetracycline [extracellular space]. Tetracycline transport via TolC system, encoded by (WP_038509790.1 and WP_038511004.1 and WP_038513235.1) or (WP_038509790.1 and WP_038513235.1 and WP_038513237.1).
- Uridine [extracellular space] ⇌ Uridine [periplasm]. Uridine transport via diffusion (extracellular to periplasm), encoded by P6988_RS06045 [WP_038509868_1].
- Novobiocin [extracellular space] ⇌ Novobiocin [periplasm]. Novobiocin transport via diffusion (extracellular to periplasm), spontaneous (no gene).
- H+ [periplasm] + Novobiocin [periplasm] → H+ [cytosol] + Novobiocin [extracellular space]. Novobiocin transport via TolC system, encoded by (WP_038509790.1 and WP_038511004.1 and WP_038513235.1) or (WP_038509790.1 and WP_038513235.1 and WP_038513237.1).
- Rifampin [extracellular space] ⇌ Rifampin [periplasm]. Rifampin transport via diffusion (extracellular to periplasm), spontaneous (no gene).
- H+ [periplasm] + Rifampin [periplasm] → H+ [cytosol] + Rifampin [extracellular space]. Rifampin transport via TolC system, encoded by (WP_038509790.1 and WP_038511004.1 and WP_038513235.1) or (WP_038509790.1 and WP_038513235.1 and WP_038513237.1).

Genes: WP_006962570.1, WP_006960565.1, P6988_RS06045, P6988_RS07450, WP_040121705.1, WP_038509790.1, WP_038511004.1, WP_038513235.1, WP_038513237.1, WP_038161057.1, WP_038512924.1, WP_021457092.1, WP_038514080.1, WP_038514089.1, WP_038514924.1, WP_040121626.1, WP_006962647.1, WP_038509741.1, WP_038510546.1, WP_040121714.1